Purine nucleoside salvage in Bacillus aquiflavi

Class: Purine metabolism. Proteins placed by automatic annotation (unreviewed entries).

Member: purine-nucleoside phosphorylase (EC 2.4.2.1). Genes: G4D64_08500 (A0A6B3VTF3)
  a purine 2'-deoxy-D-ribonucleoside + phosphate = a purine nucleobase + 2-deoxy-alpha-D-ribose 1-phosphate [RHEA:36431]
